Bacterial secretion system - Dissulfurimicrobium hydrothermale
KEGG pathway dhr03070
Organism: Dissulfurimicrobium hydrothermale (Prokaryotes > Bacteria > Deltaproteobacteria > Dissulfurimicrobium)
Derived from the reference map by orthology, which does not show that the pathway is active here.
Class: Environmental Information Processing > Membrane transport

Genes
* LGS26_05585: TolC family protein [K12340]
* LGS26_06535: TolC family protein [K12340]
* LGS26_06610: TolC family protein [K12340]
* LGS26_06945: TolC family protein [K12340]
* gspD (LGS26_01725): type II secretion system secretin GspD [K02453]
* LGS26_01690: type II secretion system F family protein [K02455]
* gspG (LGS26_01680): type II secretion system major pseudopilin GspG [K02456]
* LGS26_01695: prepilin-type N-terminal cleavage/methylation domain-containing protein [K02457]
* LGS26_01700: type II secretion system GspH family protein [K02458]
* LGS26_01705: prepilin-type N-terminal cleavage/methylation domain-containing protein [K02459]
* LGS26_01715: PilN domain-containing protein [K02461]
* gspE (LGS26_01685): type II secretion system ATPase GspE [K02454; EC 7.4.2.8]
* LGS26_04555: GspE/PulE family protein [K02454; EC 7.4.2.8]
* secD (LGS26_00730): protein translocase subunit SecD [K03072]
* secE (LGS26_04290): preprotein translocase subunit SecE [K03073]
* secG (LGS26_08500): preprotein translocase subunit SecG [K03075]
* secY (LGS26_03630): preprotein translocase subunit SecY [K03076]
* yajC (LGS26_04775): preprotein translocase subunit YajC [K03210]
* yidC (LGS26_04490): membrane protein insertase YidC [K03217]
* secA (LGS26_02025): preprotein translocase subunit SecA [K03070; EC 7.4.2.8]
* ftsY (LGS26_04170): signal recognition particle-docking protein FtsY [K03110]
* ffh (LGS26_08075): signal recognition particle protein [K03106; EC 3.6.5.4]
* tatB (LGS26_02765): Sec-independent protein translocase protein TatB [K03116]
* tatA (LGS26_05745): twin-arginine translocase TatA/TatE family subunit [K03116]
* tatA (LGS26_06350): twin-arginine translocase TatA/TatE family subunit [K03116]
* tatC (LGS26_00955): twin-arginine translocase subunit TatC [K03118]
* tatC (LGS26_02760): twin-arginine translocase subunit TatC [K03118]
* LGS26_04855: twin-arginine translocase subunit TatC [K03118]
